A KEGG organism pathway
Organism: Halorubrum salinarum (Prokaryotes > Archaea > Methanobacteriota > Halorubrum)
The steps and any description are KEGG's general ones. This genome's genes are matched to them by orthology.

Genes:
  HPS36_12790: peptidylprolyl isomerase [K03767; EC 5.2.1.8]
  HPS36_08595: DNA-directed RNA polymerase, subunit E'' [K15171]
  HPS36_02235: transcription elongation factor Spt5 [K15172]

Name of this pathway: Viral life cycle - HIV-1 - Halorubrum salinarum
KEGG pathway hsai03250
Class: Genetic Information Processing > Information processing in viruses
